AGORA2 Barnesiella viscericola DSM 18177: Lipopolysaccharide biosynthesis
Organism: Barnesiella viscericola DSM 18177
30 reactions and 11 genes.

1. 3-deoxy-D-manno-octulosonic-acid 8-phosphate synthease, reversible (KDOPSr), EC 2.5.1.55
   D-Arabinose 5-phosphate + H2O + Phosphoenolpyruvate <=> 3-Deoxy-D-manno-octulosonate 8-phosphate + phosphate  (cytosol)
   Genes: kdsA [BARVI_RS09425]

2. 3-deoxy-manno-octulosonate-8-phosphatase (KDOPP), EC 3.1.3.45
   H2O + 3-Deoxy-D-manno-octulosonate 8-phosphate => 3-Deoxy-D-manno-2-octulosonate + phosphate  (cytosol)
   Genes: BARVI_RS11115 or BARVI_RS00410

3. 3-deoxy-manno-octulosonate cytidylyltransferase (KDOCT2), EC 2.7.7.38
   CTP + 3-Deoxy-D-manno-2-octulosonate => CMP-3-deoxy-D-manno-octulosonate + Diphosphate  (cytosol)
   Genes: kdsB [BARVI_RS05450]

4. 3-deoxy-D-manno-octulosonic acid transferase (CDOSKT), EC 2.4.99.13
   CMP-3-deoxy-D-manno-octulosonate + KDO-lipid IV(A) <=> CMP + H+ + KDO(2)-lipid IV(A)  (cytosol)
   Genes: BARVI_RS09905

5. Endotoxin Synthesis (lauroyl transferase) (EDTXS1), EC 2.3.1.-
   Dodecanoyl-ACP (n-C12:0ACP) + KDO(2)-lipid IV(A) => acyl carrier protein + KDO(2)-lipid IV(A) with laurate  (cytosol)
   Genes: BARVI_RS08955

6. Endotoxin Synthesis (myristoyl transferase) (EDTXS2), EC 2.3.1.-
   KDO(2)-lipid IV(A) with laurate + Myristoyl-ACP (n-C14:0ACP) => acyl carrier protein + KDO(2)-lipid (A)  (cytosol)

7. heptosyltransferase I (LPS core synthesis) (HEPT1), EC 2.4.1.-
   ADP-L-glycero-D-manno-heptose + KDO(2)-lipid (A) => ADP + H+ + heptosyl-kdo2-lipidA  (cytosol)

8. heptosyltransferase II (LPS core synthesis) (HEPT2), EC 2.4.1.-
   ADP-L-glycero-D-manno-heptose + heptosyl-kdo2-lipidA => ADP + H+ + heptosyl-heptosyl-kdo2-lipidA  (cytosol)

9. LPS heptose kinase I (LPS core synthesis) (HEPK1), EC 2.7.1.166
   ATP + heptosyl-heptosyl-kdo2-lipidA => ADP + H+ + phospho-heptosyl-heptosyl-kdo2-lipidA  (cytosol)

10. heptosyltransferase III (LPS core synthesis) (HEPT3), EC 2.4.1.-
   ADP-L-glycero-D-manno-heptose + phospho-heptosyl-heptosyl-kdo2-lipidA => ADP + H+ + heptosyl-phospho-heptosyl-heptosyl-kdo2-lipidA  (cytosol)

11. LPS heptose kinase II (LPS core synthesis) (HEPK2), EC 2.7.1.167
   ATP + heptosyl-phospho-heptosyl-heptosyl-kdo2-lipidA => ADP + H+ + phospho-heptosyl-phospho-heptosyl-heptosyl-kdo2-lipidA  (cytosol)

12. 3-deoxy-D-manno-octulosonic acid transferase III (LPS core biosynthesis) (MOAT3C), EC 2.4.99.12
   CMP-3-deoxy-D-manno-octulosonate + phospho-heptosyl-phospho-heptosyl-heptosyl-kdo2-lipidA => CMP + H+ + kdo-phospho-heptosyl-phospho-heptosyl-heptosyl-kdo2-lipidA  (cytosol)

13. rhamnosyltransferase I (LPS core biosynthesis) (RHAT1), EC 2.4.1.-
   dTDP-L-rhamnose + kdo-phospho-heptosyl-phospho-heptosyl-heptosyl-kdo2-lipidA => dTDP + H+ + inner core oligosaccharide lipid A (E coli)  (cytosol)

14. glucosyltransferase I (LPS core synthesis) (GLCTR1), EC 2.4.1.-
   inner core oligosaccharide lipid A (E coli) + UDPglucose => glucosyl-inner core oligosaccharide lipid A + H+ + UDP  (cytosol)

15. galactosyltransferase I (LPS core synthesis) (GALT1), EC 2.4.1.-
   glucosyl-inner core oligosaccharide lipid A + UDPglucose => galactosyl-glucosyl-inner core oligosaccharide lipid A + H+ + UDP  (cytosol)

16. glucosyltransferase II (LPS core synthesis) (GLCTR2), EC 2.4.1.-
   galactosyl-glucosyl-inner core oligosaccharide lipid A + UDPglucose => glucosyl-galactosyl-glucosyl-inner core oligosaccharide lipid A + H+ + UDP  (cytosol)

17. glucosyltransferase III (LPS core synthesis) (GLCTR3), EC 2.4.1.-
   glucosyl-galactosyl-glucosyl-inner core oligosaccharide lipid A + UDPglucose => glucosyl-glucosyl-galactosyl-glucosyl-inner core oligosaccharide lipid A + H+ + UDP  (cytosol)

18. heptosyltransferase IV (LPS core synthesis) (HEPT4), EC 2.4.1.56
   ADP-L-glycero-D-manno-heptose + glucosyl-glucosyl-galactosyl-glucosyl-inner core oligosaccharide lipid A => ADP + core oligosaccharide lipid A + H+  (cytosol)

19. 3-deoxy-D-manno-octulosonic acid transferase (MOAT), EC 2.4.99.12
   CMP-3-deoxy-D-manno-octulosonate + 2,3,23-Tetrakis(beta-hydroxymyristoyl)-D-glucosaminyl-1,6-beta-D-glucosamine 1,4-bisphosphate => CMP + H+ + KDO-lipid IV(A)  (cytosol)
   Genes: BARVI_RS09905

20. sedoheptulose 7-phosphate isomerase (reversible) (S7PIr), EC 5.3.1.-
   Sedoheptulose 7-phosphate <=> D-Glycero-D-manno-heptose 7-phosphate  (cytosol)

21. D-glycero-D-manno-heptose 7-phosphate kinase (GMHEPK), EC 2.7.1.167, 2.7.7.70
   ATP + D-Glycero-D-manno-heptose 7-phosphate => ADP + D-Glycero-D-manno-heptose 1,7-bisphosphate + H+  (cytosol)

22. D-glycero-D-manno-heptose 1,7-bisphosphate phosphatase (GMHEPPA), EC 3.1.3.82, 3.1.3.83
   D-Glycero-D-manno-heptose 1,7-bisphosphate + H2O => D-Glycero-D-manno-heptose 1-phosphate + phosphate  (cytosol)

23. D-glycero-D-manno-hepose 1-phosphate adenyltransferase (GMHEPAT), EC 2.7.1.167, 2.7.7.70
   ATP + D-Glycero-D-manno-heptose 1-phosphate + H+ => ADP-D-glycero-D-manno-heptose + Diphosphate  (cytosol)

24. ADP-D-glycero-D-manno-heptose epimerase (AGMHE), EC 5.1.3.20
   ADP-D-glycero-D-manno-heptose => ADP-L-glycero-D-manno-heptose  (cytosol)

25. dTDP-4-dehydrorhamnose reductase, reversible (TDPDRRr), EC 1.1.1.133
   dTDP-4-dehydro-6-deoxy-L-mannose(2-) + H+ + NADPH <=> dTDP-L-rhamnose + NADP+  (cytosol)
   Genes: rfbD [BARVI_RS04255]

26. UDP-3-O-acetylglucosamine deacetylase (UHGADA), EC 3.5.1.108
   H2O + UDP-3-O-(3-hydroxytetradecanoyl)-N-acetylglucosamine => Acetate + UDP-3-O-(3-hydroxytetradecanoyl)-D-glucosamine  (cytosol)

27. UDP-3-O-(3-hydroxymyristoyl)glucosamine acyltransferase (U23GAAT), EC 2.3.1.191
   (R)-3-Hydroxytetradecanoyl-[acyl-carrier protein] + UDP-3-O-(3-hydroxytetradecanoyl)-D-glucosamine => acyl carrier protein + H+ + UDP-2,3-bis(3-hydroxytetradecanoyl)glucosamine  (cytosol)
   Genes: lpxD [BARVI_RS00960]

28. Lipid A disaccaride synthase (LPADSS), EC 2.4.1.182
   2,3-Bis(3-hydroxytetradecanoyl)-beta-D-glucosaminyl 1-phosphate + UDP-2,3-bis(3-hydroxytetradecanoyl)glucosamine => H+ + Lipid A Disaccharide + UDP  (cytosol)
   Genes: lpxB [BARVI_RS08355]

29. Tetraacyldisaccharide 4kinase (TDSK), EC 2.7.1.130
   ATP + Lipid A Disaccharide => ADP + H+ + 2,3,23-Tetrakis(beta-hydroxymyristoyl)-D-glucosaminyl-1,6-beta-D-glucosamine 1,4-bisphosphate  (cytosol)
   Genes: lpxK [BARVI_RS03330]

30. UDP-sugar hydrolase (USHD), EC 3.6.1.45
   H2O + UDP-2,3-bis(3-hydroxytetradecanoyl)glucosamine => 2 H+ + 2,3-Bis(3-hydroxytetradecanoyl)-beta-D-glucosaminyl 1-phosphate + UMP  (cytosol)
   Genes: BARVI_RS09460

Genes: BARVI_RS09905, BARVI_RS08955, kdsB, BARVI_RS11115, BARVI_RS00410, kdsA, lpxB, rfbD, lpxK, lpxD, BARVI_RS09460